Organism: Ketogulonicigenium vulgare WSH-001. Proteins placed by automatic annotation (unreviewed entries).

Sub-pathway: isopentenyl diphosphate from 1-deoxy-D-xylulose 5-phosphate
Step 1 of 6: 1-deoxy-D-xylulose-5-phosphate reductoisomerase (EC 1.1.1.267). Genes: dxr (KVU_1046, F9Y6D9)
  2-C-methyl-D-erythritol 4-phosphate + NADP(+) = 1-deoxy-D-xylulose 5-phosphate + NADPH + H(+) [RHEA:13717]
Step 3 of 6: 4-(cytidine 5'-diphospho)-2-C-methyl-D-erythritol kinase (EC 2.7.1.148). Genes: ispE (KVU_0123, F9Y8F4)
  4-CDP-2-C-methyl-D-erythritol + ATP = 4-CDP-2-C-methyl-D-erythritol 2-phosphate + ADP + H(+) [RHEA:18437]
Step 4 of 6: 2-C-methyl-D-erythritol 2,4-cyclodiphosphate synthase (EC 4.6.1.12); 2-C-methyl-D-erythritol 4-phosphate cytidylyltransferase (EC 2.7.7.60). Genes: ispDF (KVU_0798, F9Y505)
  4-CDP-2-C-methyl-D-erythritol 2-phosphate = 2-C-methyl-D-erythritol 2,4-cyclic diphosphate + CMP [RHEA:23864]
  2-C-methyl-D-erythritol 4-phosphate + CTP + H(+) = 4-CDP-2-C-methyl-D-erythritol + diphosphate [RHEA:13429]
Step 5 of 6: (E)-4-hydroxy-3-methylbut-2-enyl-diphosphate synthase (flavodoxin) (EC 1.17.7.3). Genes: ispG (KVU_0698, F9Y4A1)
  (2E)-4-hydroxy-3-methylbut-2-enyl diphosphate + oxidized [flavodoxin] + H2O + 2 H(+) = 2-C-methyl-D-erythritol 2,4-cyclic diphosphate + reduced [flavodoxin] [RHEA:43604]
Step 6 of 6: 4-hydroxy-3-methylbut-2-enyl diphosphate reductase (EC 1.17.7.4). Genes: ispH (KVU_0166, F9Y8J6)
  isopentenyl diphosphate + 2 oxidized [2Fe-2S]-[ferredoxin] + H2O = (2E)-4-hydroxy-3-methylbut-2-enyl diphosphate + 2 reduced [2Fe-2S]-[ferredoxin] + 2 H(+) [RHEA:24488]
  dimethylallyl diphosphate + 2 oxidized [2Fe-2S]-[ferredoxin] + H2O = (2E)-4-hydroxy-3-methylbut-2-enyl diphosphate + 2 reduced [2Fe-2S]-[ferredoxin] + 2 H(+) [RHEA:24825]

Pathway: isopentenyl diphosphate biosynthesis via DXP pathway (isoprenoid biosynthesis) in Ketogulonicigenium vulgare WSH-001.
